# Flagellar assembly - Metapseudomonas resinovorans
KEGG pathway pre02040
Organism: Metapseudomonas resinovorans (Prokaryotes > Bacteria > other Gammaproteobacteria > Metapseudomonas)
Derived from the reference map by orthology, which does not show that the pathway is active here.
Class: Cellular Processes > Cell motility

[Genes]
fliE (PCA10_40020): flagellar hook-basal body complex protein FliE [K02408]
fliE (PCA10_42140): flagellar hook-basal body complex protein FliE [K02408]
fliF (PCA10_40010): flagellar basal body M-ring protein [K02409]
fliF (PCA10_42130): flagellar basal body M-ring protein [K02409]
fliG (PCA10_40000): flagellar motor switch protein FliG [K02410]
fliG (PCA10_42120): flagellar motor switch protein FliG [K02410]
fliH (PCA10_39990): flagellar assembly protein FliH [K02411]
PCA10_42110: hypothetical protein [K02411]
fliI (PCA10_39980): flagellum-specific ATP synthase FliI [K02412; EC 7.4.2.8]
fliI (PCA10_42100): flagellum-specific ATP synthase FliI [K02412; EC 7.4.2.8]
fliJ (PCA10_39970): flagellar biosynthesis protein FliJ [K02413]
PCA10_39930: hypothetical protein [K02414]
PCA10_42030: hypothetical protein [K02414]
fliL (PCA10_39920): flagellar biosynthesis protein FliL [K02415]
PCA10_42020: hypothetical protein [K02415]
PCA10_54500: hypothetical protein [K02415]
fliM (PCA10_39910): flagellar motor switch protein FliM [K02416]
PCA10_42160: hypothetical protein [K02416]
fliN (PCA10_39900): flagellar motor switch protein FliN [K02417]
fliN (PCA10_42170): flagellar motor switch protein FliN [K02417]
fliO (PCA10_39890): flagellar biosynthesis protein FliO [K02418]
fliP (PCA10_39880): flagellar biosynthesis protein FliP [K02419]
fliP (PCA10_42180): flagellar biosynthesis protein FliP [K02419]
fliQ (PCA10_39870): flagellar biosynthesis protein FliQ [K02420]
fliQ (PCA10_42190): flagellar biosynthesis protein FliQ [K02420]
fliR (PCA10_39860): flagellar biosynthesis protein FliR [K02421]
fliR (PCA10_42200): flagellar biosynthesis protein FliR [K02421]
flhA (PCA10_39840): flagellar biosynthesis protein FlhA [K02400]
flhA (PCA10_42220): flagellar biosynthesis protein FlhA [K02400]
flhB (PCA10_39850): flagellar biosynthesis protein FlhB [K02401]
flhB (PCA10_42210): flagellar biosynthesis protein FlhB [K02401]
flgA (PCA10_40500): flagellar basal body P-ring formation protein [K02386]
PCA10_41930: hypothetical protein [K02386]
flgB (PCA10_40320): flagellar basal body rod protein FlgB [K02387]
flgB (PCA10_41910): flagellar basal body rod protein FlgB [K02387]
flgC (PCA10_40310): flagellar basal body rod protein FlgC [K02388]
flgC (PCA10_41900): flagellar basal body rod protein FlgC [K02388]
flgD (PCA10_40300): flagellar basal body rod modification protein [K02389]
flgD (PCA10_41890): flagellar basal body rod modification protein [K02389]
flgE (PCA10_40290): flagellar hook protein FlgE [K02390]
flgE (PCA10_41880): flagellar hook protein FlgE [K02390]
flgF (PCA10_40270): flagellar basal body rod protein FlgF [K02391]
flgF (PCA10_41870): flagellar basal body rod protein FlgF [K02391]
flgG (PCA10_40260): flagellar basal body rod protein FlgG [K02392]
flgG (PCA10_41860): flagellar basal body rod protein FlgG [K02392]
flgH (PCA10_40250): flagellar L-ring protein [K02393]
flgH (PCA10_41850): flagellar L-ring protein [K02393]
flgI (PCA10_40240): flagellar P-ring protein [K02394]
flgI (PCA10_41840): flagellar P-ring protein [K02394]
flgJ (PCA10_40230): peptidoglycan hydrolase FlgJ [K02395]
flgK (PCA10_40220): flagellar hook-associated protein FlgK [K02396]
flgK (PCA10_41820): flagellar hook-associated protein FlgK [K02396]
flgL (PCA10_40210): flagellar hook-associated protein FlgL [K02397]
flgL (PCA10_41810): flagellar hook-associated protein FlgL [K02397]
PCA10_43180: putative outer membrane protein [K21218]
PCA10_40120: hypothetical protein [K02406]
fliC (PCA10_41940): flagellin [K02406]
fliC (PCA10_41950): flagellin [K02406]
fliC (PCA10_41960): flagellin [K02406]
fliD (PCA10_40100): flagellar hook-associated protein FliD [K02407]
fliD (PCA10_42060): flagellar hook-associated protein FliD [K02407]
fliS (PCA10_40080): flagellar biosynthesis protein FliS [K02422]
fliS (PCA10_40090): flagellar biosynthesis protein FliS [K02422]
fliS (PCA10_42050): flagellar biosynthesis protein FliS [K02422]
PCA10_40070: hypothetical protein [K02423]
motA (PCA10_39760): flagellar motor protein MotA [K02556]
motA (PCA10_42000): flagellar motor protein MotA [K02556]
motA (PCA10_51920): flagellar motor protein MotA [K02556]
motB (PCA10_39750): flagellar motor protein MotB [K02557]
motB (PCA10_41990): flagellar motor protein MotB [K02557]
motB (PCA10_51910): flagellar motor protein MotB [K02557]
flgM (PCA10_40510): anti-sigma 28 factor [K02398]
flgM (PCA10_42080): anti-sigma 28 factor [K02398]
PCA10_40520: hypothetical protein [K02399]
PCA10_42070: hypothetical protein [K02399]
PCA10_01980: cystine ABC transporter substrate-binding protein [K02424]
PCA10_03100: putative ABC transporter substrate-binding protein [K02424]
rpoD (PCA10_05250): RNA polymerase sigma-70 factor [K03086]
fleQ (PCA10_40060): transcriptional regulator FleQ [K10941]
rpoN (PCA10_10290): RNA polymerase sigma-54 factor [K03092]
fleR (PCA10_40040): two-component response regulator FleR [K10943]
fleR (PCA10_42150): two-component response regulator FleR [K10943]
fliA (PCA10_39810): RNA polymerase sigma-28 factor [K02405]
fliA (PCA10_42010): RNA polymerase sigma-28 factor [K02405]
